# Carbohydrate metabolism > mannose metabolism > phosphomannomutase

Organism: Saccharum spontaneum
Source: MapMan bin assignment (PLAZA 5.0)

Genes assigned to this bin (10):
- Sspon.02G0017380-1A
- Sspon.02G0017380-2B
- Sspon.02G0017380-3C
- Sspon.02G0017380-4D
- Sspon.02G0019370-1A
- Sspon.02G0019370-2B
- Sspon.02G0019370-4D
- Sspon.02G0019390-1A
- Sspon.02G0019390-2B
- Sspon.02G0019390-3C

Identifier: 3.6.2
Parent bin: Carbohydrate metabolism > mannose metabolism
